Organism: Capsicum annuum
Source: MapMan bin assignment (PLAZA 5.0)

SWI/SNF complexes (31):
CAN.G1058.41, CAN.G1186.20, CAN.G1192.2, CAN.G122.3, CAN.G1256.2, CAN.G1263.13, CAN.G1282.7, CAN.G1282.8, CAN.G1330.12, CAN.G1491.5, CAN.G1491.7, CAN.G186.69, CAN.G199.29, CAN.G255.2, CAN.G311.128, CAN.G321.35, CAN.G322.127, CAN.G337.81, CAN.G352.27, CAN.G4.20, CAN.G479.18, CAN.G587.41, CAN.G587.65, CAN.G625.42, CAN.G69.9,
CAN.G71.7, CAN.G732.17, CAN.G732.33, CAN.G749.16, CAN.G771.72, CAN.G78.94

ISWI complexes (15):
CAN.G1418.4, CAN.G874.6, CAN.G633.5, CAN.G529.57, CAN.G1721.2, CAN.G919.4, CAN.G588.81, CAN.G23.15, CAN.G999.18, CAN.G580.12, CAN.G209.1, CAN.G990.1, CAN.G644.40, CAN.G256.14, CAN.G1156.53

INO80 complex (9):
CAN.G1237.14, CAN.G1280.31, CAN.G19.2, CAN.G599.6, CAN.G100.66, CAN.G623.72, CAN.G1076.16, CAN.G337.84, CAN.G181.11

SWR1 complex (9):
CAN.G186.71, CAN.G1420.2, CAN.G570.8, CAN.G293.4, CAN.G354.11, CAN.G416.31, CAN.G1671.5, CAN.G354.39, CAN.G631.23

ALC1 complex (1):
CAN.G899.29

ETL1 complex (1):
CAN.G157.31

CHD activities (3):
CAN.G149.4, CAN.G199.65, CAN.G484.5

Other activities (14):
CAN.G1074.9, CAN.G1229.10, CAN.G124.20, CAN.G1855.3, CAN.G187.4, CAN.G198.18, CAN.G209.36, CAN.G289.32, CAN.G410.42, CAN.G46.36, CAN.G479.34, CAN.G484.96, CAN.G489.3, CAN.G644.39

MapMan bin: Chromatin organisation > nucleosome remodeling
Identifier: 12.4
Parent bin: Chromatin organisation
Child terms with annotated genes: Chromatin organisation > nucleosome remodeling > SWI/SNF chromatin remodeling complexes (31); Chromatin organisation > nucleosome remodeling > ISWI chromatin remodeling complexes (15); Chromatin organisation > nucleosome remodeling > INO80 chromatin remodeling complex (9); Chromatin organisation > nucleosome remodeling > SWR1 chromatin remodeling complex (9); Chromatin organisation > nucleosome remodeling > ALC1 chromatin remodeling complex (1); Chromatin organisation > nucleosome remodeling > ETL1 chromatin remodeling complex (1); Chromatin organisation > nucleosome remodeling > CHD chromatin remodeling activities (3); Chromatin organisation > nucleosome remodeling > other chromatin remodeling activities (14)
